# Alanine, aspartate and glutamate metabolism - Ilumatobacter coccineus
KEGG pathway aym00250
Organism: Ilumatobacter coccineus (Prokaryotes > Bacteria > Actinomycetota > Ilumatobacter)
Projected from a reference pathway through KEGG orthologs, so not all of it need apply to this organism.
Only part of this genome's gene assignments is listed here.
Class: Metabolism > Amino acid metabolism

GABA (gamma-Aminobutyrate) shunt (module M00027, partly present):
(1) L-Glutamate => 4-Aminobutanoate. Reaction R00261.
(2) 4-Aminobutanoate <=> Succinate semialdehyde. 4-Aminobutanoate + 2-Oxoglutarate <=> Succinate semialdehyde + L-Glutamate (R01648, EC 2.6.1.19). Catalysed by 4-aminobutyrate aminotransferase: gabT (YM304_02020).
(3) Succinate semialdehyde => Succinate. Succinate semialdehyde + NAD+ + H2O <=> Succinate + NADH + H+ (R00713, EC 1.2.1.16). Catalysed by succinate-semialdehyde dehydrogenase / glutarate-semialdehyde dehydrogenase: gabD (YM304_25600), gabD (YM304_35970). Alternatively: Succinate semialdehyde + NADP+ + H2O <=> Succinate + NADPH + H+ (R00714, EC 1.2.1.16, 1.2.1.79). Catalysed by succinate-semialdehyde dehydrogenase / glutarate-semialdehyde dehydrogenase: gabD.

Further reactions:
  L-Glutamate <=> Ammonia + 2-Oxoglutarate. L-Glutamate + NADP+ + H2O <=> 2-Oxoglutarate + Ammonia + NADPH + H+ (R00248, EC 1.4.1.13, 1.4.1.4). Catalysed by glutamate dehydrogenase (NADP+): YM304_31980; glutamate synthase (NADPH) large chain: gltB (YM304_24460); glutamate synthase (NADPH) small chain: gltD (YM304_24470).
  L-Glutamine + 2-Oxoglutarate => L-Glutamate. 2 L-Glutamate + NADP+ <=> L-Glutamine + 2-Oxoglutarate + NADPH + H+ (R00114, EC 1.4.1.13). Catalysed by glutamate synthase (NADPH) large chain: gltB; glutamate synthase (NADPH) small chain: gltD.
  L-Glutamate => L-Glutamine. ATP + L-Glutamate + Ammonia <=> ADP + Orthophosphate + L-Glutamine (R00253, EC 6.3.1.2). Catalysed by glutamine synthetase: glnII (YM304_38330), glnA (YM304_38340).
  L-Glutamine => Ammonia + L-Glutamate. L-Glutamine + H2O <=> L-Glutamate + Ammonia (R00256, EC 3.5.1.2, 6.3.5.5). Catalysed by glutaminase: glsA (YM304_31950); carbamoyl-phosphate synthase large subunit: carB (YM304_20460); carbamoyl-phosphate synthase small subunit: carA (YM304_20450); phosphoribosylformylglycinamidine synthase subunit PurQ / glutaminase: purQ (YM304_23710).
  L-Glutamine => Carbamoyl phosphate. 2 ATP + L-Glutamine + HCO3- + H2O <=> 2 ADP + Orthophosphate + L-Glutamate + Carbamoyl phosphate (R00575, EC 6.3.5.5). Catalysed by carbamoyl-phosphate synthase large subunit: carB; carbamoyl-phosphate synthase small subunit: carA.
  L-Glutamine => D-Glucosamine 6-phosphate. L-Glutamine + D-Fructose 6-phosphate <=> L-Glutamate + D-Glucosamine 6-phosphate (R00768, EC 2.6.1.16). Catalysed by glutamine---fructose-6-phosphate transaminase (isomerizing): glmS (YM304_08840).
  L-Glutamine => 5-Phosphoribosylamine. 5-Phosphoribosylamine + Diphosphate + L-Glutamate <=> L-Glutamine + 5-Phospho-alpha-D-ribose 1-diphosphate + H2O (R01072, EC 2.4.2.14). Catalysed by amidophosphoribosyltransferase: purF (YM304_23690).
  (S)-1-Pyrroline-5-carboxylate <=> L-Glutamate. (S)-1-Pyrroline-5-carboxylate + NAD+ + 2 H2O <=> L-Glutamate + NADH + H+ (R00707, EC 1.2.1.88). Catalysed by RHH-type transcriptional regulator, proline utilization regulon repressor / proline dehydrogenase / delta 1-pyrroline-5-carboxylate dehydrogenase: putA (YM304_01730).
  (S)-1-Pyrroline-5-carboxylate <=> L-Glutamate. (S)-1-Pyrroline-5-carboxylate + NADP+ + 2 H2O <=> L-Glutamate + NADPH + H+ (R00708, EC 1.2.1.88). Catalysed by RHH-type transcriptional regulator, proline utilization regulon repressor / proline dehydrogenase / delta 1-pyrroline-5-carboxylate dehydrogenase: putA.
  Pyruvate => L-Alanine. L-Alanine + NAD+ + H2O <=> Pyruvate + Ammonia + NADH + H+ (R00396, EC 1.4.1.1). Catalysed by alanine dehydrogenase: ald (YM304_22440).
  L-Aspartate <=> Oxaloacetate. L-Aspartate + 2-Oxoglutarate <=> Oxaloacetate + L-Glutamate (R00355, EC 2.6.1.1). Catalysed by aspartate aminotransferase: YM304_11540.
  L-Aspartate => Oxaloacetate. L-Aspartate + H2O + Oxygen <=> Oxaloacetate + Ammonia + Hydrogen peroxide (R00357, EC 1.4.3.16). Catalysed by L-aspartate oxidase: nadB (YM304_12920).
  L-Aspartate => N6-(1,2-Dicarboxyethyl)-AMP. GTP + IMP + L-Aspartate <=> GDP + Orthophosphate + N6-(1,2-Dicarboxyethyl)-AMP (R01135, EC 6.3.4.4). Catalysed by adenylosuccinate synthase: purA (YM304_38930).
  N6-(1,2-Dicarboxyethyl)-AMP => Fumarate. N6-(1,2-Dicarboxyethyl)-AMP <=> Fumarate + AMP (R01083, EC 4.3.2.2). Catalysed by adenylosuccinate lyase: purB (YM304_38920).
  L-Aspartate => N-Carbamoyl-L-aspartate. Carbamoyl phosphate + L-Aspartate <=> Orthophosphate + N-Carbamoyl-L-aspartate (R01397, EC 2.1.3.2). Catalysed by aspartate carbamoyltransferase catalytic subunit: pyrB (YM304_20430).
  L-Aspartate => N-(L-Arginino)succinate. ATP + L-Citrulline + L-Aspartate <=> AMP + Diphosphate + N-(L-Arginino)succinate (R01954, EC 6.3.4.5). Catalysed by argininosuccinate synthase: argG (YM304_30830).
  N-(L-Arginino)succinate => Fumarate. N-(L-Arginino)succinate <=> Fumarate + L-Arginine (R01086, EC 4.3.2.1). Catalysed by argininosuccinate lyase: argH (YM304_20840).
